Meiosis - yeast - Pyricularia grisea
KEGG pathway pgri04113
Organism: Pyricularia grisea (Eukaryotes > Fungi > Ascomycetes > Sordariomycetes)
Derived from the reference map by orthology, which does not show that the pathway is active here.
Class: Cellular Processes > Cell growth and death

During meiosis, a single round of DNA replication is followed by two rounds of chromosome segregation, called meiosis I and meiosis II. At meiosis I, one pair of sister chromatids recombines with, then segregates from, its homologous pair, while the sister chromatids segregate from each other at meoisis II. In yeast, the switch to enter growth phase or meiosis phase is controlled by nutritional signals. At the onset of meiosis, nutritional signaling pathways converge on transcriptional regulation of Ime1. Ime1 is a transcriptional activator to promote expression of early meiosis-specific genes required for pre-meiotic DNA replication and meiotic recombination. Two of the early meiosis-specific genes, a transcriptional activator, Ndt80, and a CDK2 homolog, Ime2, are required for the transcription of middle meiosis-specific genes, which includes B-type cyclin genes and genes involved in spore wall formation. Polo-like kinase Cdc5, whose expression is activated by Ndt80, is required for the critical step in meiotic progression. Cdc5 regulates sister-kinetochore co-orientation by promoting the localization of Mam1 and Lrs4, components of the co-orientation complex, to kinetochores. Cdc5 also phosphorylates the meiotic cohesin subunit Rec8, which is essential for its cleavage and removal by separase. Moreover, Cdc5 promotes the release of protein phosphatase Cdc14 from the nuclezus, which is required for anaphase I spindle disassembly and exit from meiosis I. The centromeric protein Sgo1 is a key regulator of meiotic chromosome segregation. Sgo1 with PP2A may protect pericentromeric but not arm cohesion of sister chromatids during meiosis I. Sgo1 then disappears at meiosis II to allow sister chromatids to separate.

## Interactions and regulation (reference wiring, genes placed by orthology)
D-Glucose is linked to PgNI_08976 [GNAI]/PgNI_03669 [GNAI] (relation type not given).
PgNI_08976 [GNAI]/PgNI_03669 [GNAI] activates PgNI_06305 [adenylate cyclase].
PgNI_01541 [KRAS]/PgNI_01714 [KRAS] activates PgNI_06305 [adenylate cyclase].
PgNI_00318 [HRAD1] binds PgNI_04733 [HRAD17].
The complex of PgNI_07848 [MAD2] + PgNI_01411 [MAD1] inhibits the complex of PgNI_00746 [APC1] group (PgNI_00746 [APC1], PgNI_04728 [APC2], PgNI_09956 [APC3], PgNI_03209 [APC4], PgNI_10378 [APC5], PgNI_02429 [APC6], PgNI_02775 [APC8], PgNI_01604 [APC10]) + PgNI_04320 [CDC20].
PgNI_09868 [PKA]/PgNI_10544 [PKA] activates PgNI_08616 [EFG1] by phosphorylation.
PgNI_03674 [SWE1] inhibits PgNI_04161 [CDC28] by phosphorylation.
PgNI_10009 [ESP1] inhibits the complex of PgNI_01320 [SMC3] + PgNI_05971 [SMC1] + PgNI_10721 [REC8] + PgNI_03288 [STAG1_2] and PgNI_02924 [CDC14].
PgNI_02924 [CDC14] indirectly activates PgNI_04161 [CDC28].
PgNI_10009 [ESP1] inhibits the complex of PgNI_01320 [SMC3] + PgNI_05971 [SMC1] + PgNI_10721 [REC8] + PgNI_03288 [STAG1_2].
PgNI_09868 [PKA]/PgNI_10544 [PKA] inhibits PgNI_08999 [RIM15] by phosphorylation.
PgNI_04161 [CDC28] activates PgNI_03881 [CDC6] by phosphorylation.
PgNI_03881 [CDC6] binds PgNI_07470 [ORC1] group (PgNI_07470 [ORC1], PgNI_01528 [ORC2], PgNI_04924 [ORC3], PgNI_04011 [ORC4], PgNI_09730 [ORC5], PgNI_07022 [ORC6]).
PgNI_07470 [ORC1] group binds PgNI_02778 [MCM5] group (PgNI_02778 [MCM5], PgNI_06269 [MCM7], PgNI_06262 [MCM4], PgNI_03456 [MCM2], PgNI_03735 [MCM3], PgNI_06774 [MCM6]).
PgNI_03700 [IME2] activates PgNI_08028 [NDT80]/PgNI_04035 [NDT80] by phosphorylation.
PgNI_08028 [NDT80]/PgNI_04035 [NDT80] induces expression of PgNI_03294 [CLB3_4].
The complex of PgNI_06896 [PPP2R5] + PgNI_03216 [PPP2R1]/PgNI_01773 [PPP2C] indirectly activates PgNI_10721 [REC8].
PgNI_03953 [CDC45] binds PgNI_02778 [MCM5] group.
The complex of PgNI_00542 [CDC7] + PgNI_08740 [DBF4] activates PgNI_02778 [MCM5] group by phosphorylation.

## Genes
PgNI_07458: uncharacterized protein [K07203; EC 2.7.11.1]
PgNI_04161: uncharacterized protein [K04563; EC 2.7.11.22]
PgNI_11524: uncharacterized protein [K08139]
PgNI_01655: uncharacterized protein [K08139]
PgNI_10138: hypothetical protein [K08139]
PgNI_08488: uncharacterized protein [K12761; EC 2.7.11.1]
PgNI_08976: uncharacterized protein [K04630]
PgNI_03669: uncharacterized protein [K04630]
PgNI_01541: uncharacterized protein [K07827]
PgNI_01714: uncharacterized protein [K07827]
PgNI_06305: hypothetical protein [K01768; EC 4.6.1.1]
PgNI_09868: uncharacterized protein [K04345; EC 2.7.11.11]
PgNI_10544: hypothetical protein [K04345; EC 2.7.11.11]
PgNI_08616: uncharacterized protein [K12763]
PgNI_03700: uncharacterized protein [K12765; EC 2.7.11.1]
PgNI_03881: uncharacterized protein [K02213]
PgNI_07470: uncharacterized protein [K02603]
PgNI_01528: uncharacterized protein [K02604]
PgNI_04924: uncharacterized protein [K02605]
PgNI_04011: uncharacterized protein [K02606]
PgNI_09730: uncharacterized protein [K02607]
PgNI_07022: uncharacterized protein [K02608]
PgNI_03456: uncharacterized protein [K02540; EC 5.6.2.3]
PgNI_03735: uncharacterized protein [K02541; EC 5.6.2.3]
PgNI_06262: hypothetical protein [K02212; EC 5.6.2.3]
PgNI_02778: uncharacterized protein [K02209; EC 5.6.2.3]
PgNI_06774: uncharacterized protein [K02542; EC 5.6.2.3]
PgNI_06269: mini-chromosome maintenance complex protein 7 [K02210; EC 5.6.2.3]
PgNI_03953: uncharacterized protein [K06628]
PgNI_00542: uncharacterized protein [K02214; EC 2.7.11.1]
PgNI_08740: uncharacterized protein [K02309]
PgNI_08999: uncharacterized protein [K12767; EC 2.7.11.36]
PgNI_06404: hypothetical protein [K10878]
PgNI_08028: uncharacterized protein [K12769]
PgNI_04035: uncharacterized protein [K12769]
PgNI_03294: uncharacterized protein [K06659]
PgNI_02924: uncharacterized protein [K06639; EC 3.1.3.16, 3.1.3.48]
PgNI_04599: uncharacterized protein [K06269; EC 3.1.3.16]
PgNI_11713: uncharacterized protein [K06269; EC 3.1.3.16]
PgNI_03674: uncharacterized protein [K03114; EC 2.7.11.1]
PgNI_00318: uncharacterized protein [K02830; EC 3.1.11.2]
PgNI_04733: uncharacterized protein [K06662]
PgNI_00261: uncharacterized protein [K02216; EC 2.7.11.1]
PgNI_10009: uncharacterized protein [K02365; EC 3.4.22.49]
PgNI_05971: hypothetical protein [K06636]
PgNI_01320: uncharacterized protein [K06669]
PgNI_10721: hypothetical protein [K12780]
PgNI_03288: uncharacterized protein [K06671]
PgNI_07848: uncharacterized protein [K02537]
PgNI_01411: uncharacterized protein [K06679]
PgNI_00746: uncharacterized protein [K03348]
PgNI_04728: uncharacterized protein [K03349]
PgNI_09956: uncharacterized protein [K03350]
PgNI_03209: uncharacterized protein [K03351]
PgNI_10378: hypothetical protein [K03352]
PgNI_02429: uncharacterized protein [K03353]
PgNI_02775: uncharacterized protein [K03355]
PgNI_01604: uncharacterized protein [K03357]
PgNI_04320: uncharacterized protein [K03363]
PgNI_03097: uncharacterized protein [K02178; EC 2.7.11.1]
PgNI_06896: uncharacterized protein [K11584]
PgNI_01773: uncharacterized protein [K04382; EC 3.1.3.16]
PgNI_03216: uncharacterized protein [K03456]
